Organism: Ferrimonas balearica DSM 9799. Proteins placed by automatic annotation (unreviewed entries).

Sub-pathway: L-glutamate and succinate from L-arginine
Step 2 of 5: N-succinylarginine dihydrolase (EC 3.5.3.23). Genes: astB (Fbal_2522, E1SNQ1)
  N(2)-succinyl-L-arginine + 2 H2O + 2 H(+) = N(2)-succinyl-L-ornithine + 2 NH4(+) + CO2 [RHEA:19533]
Step 4 of 5: succinylglutamate-semialdehyde dehydrogenase (EC 1.2.1.71). Genes: astD (Fbal_3403, E1SM92)
  N-succinyl-L-glutamate 5-semialdehyde + NAD(+) + H2O = N-succinyl-L-glutamate + NADH + 2 H(+) [RHEA:10812]
Step 5 of 5: succinylglutamate desuccinylase (EC 3.5.1.96). Genes: astE (Fbal_2359, E1SM43)
  N-succinyl-L-glutamate + H2O = L-glutamate + succinate [RHEA:15169]

Pathway: L-arginine degradation via AST pathway (amino-acid degradation) in Ferrimonas balearica DSM 9799.
